One subsystem of AGORA2 Stenotrophomonas maltophilia Ab55555, a genome-scale metabolic model of Stenotrophomonas maltophilia Ab55555, version 2.01: 21 reactions and 23 genes.

1. Deoxyribokinase, EC 2.7.1.15
   ATP + 2-deoxy-D-ribose -> 2-deoxy-D-ribose 5-phosphate(2-) + ADP + proton  (cytosol)
   Genes: WP_005408114.1 or A1OC_RS18520
   Rhea 30874; KEGG R02750; MetaNetX MNXR97781

2. 2-Deoxy-D-Ribose 1-Phosphate 1, 5-Phosphomutase Ec:5.4.2.7
   2-Deoxy-D-ribose 1-phosphate <-> 2-deoxy-D-ribose 5-phosphate(2-)  (cytosol)
   Genes: A1OC_RS06890
   MetaNetX MNXR4396

3. beta-D-Glucose-6-phosphateNADP+ 1-oxoreductase, EC 1.1.1.49
   beta-D-glucose 6-phosphate + Nicotinamide adenine dinucleotide phosphate <-> 6-phospho-D-glucono-1,5-lactone + proton + Nicotinamide adenine dinucleotide phosphate - reduced  (cytosol)
   Genes: 1183154.3.1731_46.peg
   MetaNetX MNXR2456

4. 6-Phosphogluconolactonase, EC 3.1.1.31
   6-phospho-D-glucono-1,5-lactone + Water -> 6-Phospho-D-gluconate + proton  (cytosol)
   Genes: 1183154.3.1729_31.peg
   Rhea 12559; KEGG R02035; MetaNetX MNXR102539

5. 6-phosphogluconate dehydratase, EC 4.2.1.12
   6-Phospho-D-gluconate -> 2-Dehydro-3-deoxy-D-gluconate 6-phosphate + Water  (cytosol)
   Genes: 1183154.3.1728_2.peg
   MetaNetX MNXR1874

6. 2-dehydro-3-deoxy-D-gluconate-6-phosphate, EC 4.1.2.14
   2-Dehydro-3-deoxy-D-gluconate 6-phosphate <-> Glyceraldehyde 3-phosphate + Pyruvate  (cytosol)
   Genes: 1183154.3.1727_1.peg or 1183154.3.4420_1.peg
   MetaNetX MNXR55318

7. Transaldolase, EC 2.2.1.2
   Glyceraldehyde 3-phosphate + Sedoheptulose 7-phosphate <-> D-Erythrose 4-phosphate + D-Fructose 6-phosphate  (cytosol)
   Genes: 1183154.3.702_41.peg
   KEGG R01827; MetaNetX MNXR104715

8. Sedoheptulose 1,7-bisphosphate D-glyceraldehyde-3-phosphate-lyase, EC 4.1.2.13
   Sedoheptulose 1,7-bisphosphate <-> Dihydroxyacetone phosphate + D-Erythrose 4-phosphate  (cytosol)
   Genes: A1OC_RS04620
   MetaNetX MNXR2186

9. Transketolase, EC 2.2.1.1
   D-Erythrose 4-phosphate + D-xylulose 5-phosphate(2-) <-> D-Fructose 6-phosphate + Glyceraldehyde 3-phosphate  (cytosol)
   Genes: 1183154.3.3489_42.peg
   KEGG R01830; MetaNetX MNXR104869

10. D-xylulose-5-phosphate:thiamin diphosphate glycolaldehydetransferase
   proton + Thiamine diphosphate + D-xylulose 5-phosphate(2-) <-> alpha,beta-Dihydroxyethyl-ThDP + Glyceraldehyde 3-phosphate  (cytosol)
   Genes: WP_032966069.1

11. Transketolase, EC 2.2.1.1
   alpha-D-Ribose 5-phosphate + D-xylulose 5-phosphate(2-) <-> Glyceraldehyde 3-phosphate + Sedoheptulose 7-phosphate  (cytosol)
   Genes: 1183154.3.3489_42.peg
   MetaNetX MNXR104868

12. ATPSedoheptulose 7-phosphate 1-phosphotransferase, EC 2.7.1.11
   ATP + Sedoheptulose 7-phosphate -> ADP + proton + Sedoheptulose 1,7-bisphosphate  (cytosol)
   Genes: WP_005410921.1 or A1OC_RS04185
   MetaNetX MNXR4174

13. Phosphogluconate Dehydrogenase, EC 1.1.1.351, 1.1.1.44
   6-Phospho-D-gluconate + Nicotinamide adenine dinucleotide phosphate -> Carbon dioxide + Nicotinamide adenine dinucleotide phosphate - reduced + D-ribulose 5-phosphate(2-)  (cytosol)
   Genes: 1183154.3.3709_18.peg
   Rhea 10119; KEGG R01528; MetaNetX MNXR100389

14. Ribulose 5-Phosphate 3-Epimerase, EC 5.1.3.1
   D-ribulose 5-phosphate(2-) <-> D-xylulose 5-phosphate(2-)  (cytosol)
   Genes: (A1OC_RS02220 or rpe [WP_005411326.1]) or (WP_005407986.1 or A1OC_RS19170)
   KEGG R01529; MetaNetX MNXR104083

15. Ribose-5-Phosphate Isomerase, EC 5.3.1.6
   alpha-D-Ribose 5-phosphate <-> D-ribulose 5-phosphate(2-)  (cytosol)
   Genes: 1183154.3.3543_39.peg
   MetaNetX MNXR104084

16. glucose 6-phosphate dehydrogenase
   D-Glucose 6-phosphate + Nicotinamide adenine dinucleotide phosphate -> 6-phospho-D-glucono-1,5-lactone + proton + Nicotinamide adenine dinucleotide phosphate - reduced  (cytosol)
   Genes: 1183154.3.1731_46.peg

17. beta-D-Glucose:quinone 1-oxoreductase (menaquinone)
   beta D-glucose + Menaquinone 8 <-> Gluconolactone + Menaquinol 8  (cytosol)
   Genes: 1183154.3.2835_17.peg

18. beta-D-Glucose:quinone 1-oxoreductase (ubiquinone), irreversible
   beta D-glucose + Ubiquinone-8 -> Gluconolactone + Ubiquinol-8  (cytosol)
   Genes: 1183154.3.2835_17.peg

19. Phosphopentomutase, EC 5.4.2.-, 5.4.2.2, 5.4.2.7
   alpha-D-Ribose 1-phosphate <-> alpha-D-Ribose 5-phosphate  (cytosol)
   Genes: A1OC_RS06890
   MetaNetX MNXR103115

20. Phosphoribosylpyrophosphate Synthetase, EC 2.7.6.1
   ATP + alpha-D-Ribose 5-phosphate <-> AMP + proton + 5-Phospho-alpha-D-ribose 1-diphosphate  (cytosol)
   Genes: K7574_RS03925 [WP_005415400.1] or A1OC_RS18120
   MetaNetX MNXR103215

21. Ribokinase, EC 2.7.1.15
   ATP + D-ribose -> ADP + proton + alpha-D-Ribose 5-phosphate  (cytosol)
   Genes: WP_005408114.1 or A1OC_RS18520
   MetaNetX MNXR103431

Genes: WP_005408114.1, A1OC_RS18520, 1183154.3.1727_1.peg, 1183154.3.4420_1.peg, 1183154.3.1728_2.peg, A1OC_RS04620, 1183154.3.1731_46.peg, 1183154.3.3709_18.peg, 1183154.3.2835_17.peg, WP_005410921.1, A1OC_RS04185, 1183154.3.1729_31.peg, A1OC_RS06890, K7574_RS03925, A1OC_RS18120, A1OC_RS02220, rpe, WP_005407986.1, A1OC_RS19170, 1183154.3.3543_39.peg, 1183154.3.702_41.peg, WP_032966069.1, 1183154.3.3489_42.peg

Subsystem: Pentose phosphate pathway